# Cytoskeleton organisation > microtubular network > microtubule Tubulin heterodimer formation > Augmin gamma-Tubulin Ring Complex recruiting complex > component AUG3

Organism: Coffea canephora
Source: MapMan bin assignment (PLAZA 5.0)

Genes assigned to this bin (1):
- Cc01_g16190

Identifier: 20.1.2.2.3
Parent bin: Cytoskeleton organisation > microtubular network > microtubule Tubulin heterodimer formation > Augmin gamma-Tubulin Ring Complex recruiting complex
